GDP-L-fucose biosynthesis via de novo pathway in Methylobacter tundripaludum SV96

Class: Nucleotide-sugar biosynthesis. Proteins placed by automatic annotation (unreviewed entries).

Sub-pathway: GDP-L-fucose from GDP-alpha-D-mannose
Step 2 of 2: GDP-L-fucose synthase (EC 1.1.1.271). Genes: fcl (Mettu_1800, G3IVV5)
  GDP-beta-L-fucose + NADP(+) = GDP-4-dehydro-alpha-D-rhamnose + NADPH + H(+) [RHEA:18885]
